Transport in Planococcus chinensis
Subsystem of 272917.10 (emmamglass/ProbioticsAndWomensHealth), a genome-scale metabolic model of Planococcus chinensis. It holds 39 reactions.
The model file names no subsystems; reactions are grouped by the subsystem or pathway that their identifiers have in BiGG, VMH, KEGG or MetaCyc, so a group may be only a fragment of its pathway.

1. Monosaccharide-Transporting Atpase (rxn05549_c), EC 3.6.3.17
   Thyminose [extracellular] + H2O [extracellular] + ATP [cytosol] -> ADP [cytosol] + Phosphate [cytosol] + H+ [cytosol] + Thyminose [cytosol]

2. Abc-Type Manganese Permease Complex (rxn05149_c), EC 3.6.3.35, 3.A.1.15.-, 7.2.2.c
   Mn2+ [extracellular] + H2O [extracellular] + ATP [cytosol] <-> Mn2+ [cytosol] + ADP [cytosol] + Phosphate [cytosol] + H+ [cytosol]

3. calcium efflux  via ABC system (rxn05513_c), EC 3.6.3.-, 3.6.3.8, 7.2.2.h
   Ca2+ [extracellular] + H2O [extracellular] + ATP [cytosol] <-> Ca2+ [cytosol] + ADP [cytosol] + Phosphate [cytosol] + H+ [cytosol]

4. deoxyadenosine transport via diffusion (extracellular to periplasm) (rxn08293_c)
   Deoxyadenosine [extracellular] <-> Deoxyadenosine [cytosol]

5. Rxnbwi-115367.Ce (rxn05166_c)
   Co2+ [extracellular] + H2O [extracellular] + ATP [cytosol] <-> ADP [cytosol] + Phosphate [cytosol] + H+ [cytosol] + Co2+ [cytosol]

6. Chloride/Proton Antiport (rxn08233_c)
   2 Cl- [extracellular] + H+ [extracellular] <-> H+ [cytosol] + 2 Cl- [cytosol]

7. Vitamin B6 Transport (Plasma Membrane) (rxn13097_c)
   Pyridoxol [extracellular] <-> Pyridoxol [cytosol]

8. Biotin ABC transporter (rxn05223_c)
   BIOT [extracellular] + H2O [extracellular] + ATP [cytosol] -> ADP [cytosol] + Phosphate [cytosol] + H+ [cytosol] + BIOT [cytosol]

9. Thiamine transport via diffusion (extracellular to periplasm) (rxn09300_c)
   Thiamin [extracellular] <-> Thiamin [cytosol]

10. Nonpolar-Amino-Acid-Transporting Atpase (rxn05168_c), EC 3.6.3.22
   L-Valine [extracellular] + H2O [extracellular] + ATP [cytosol] -> ADP [cytosol] + Phosphate [cytosol] + H+ [cytosol] + L-Valine [cytosol]

11. JM_Cre_733 (rxn34088_c)
   Oxaloacetate [extracellular] + H+ [extracellular] + Citrate [extracellular] <-> Oxaloacetate [cytosol] + H+ [cytosol] + Citrate [cytosol]

12. Cotransport of L-phenylalanine and H+ (rxn40745_c)
   2 L-Phenylalanine [extracellular] + 2 H+ [extracellular] <-> 2 L-Phenylalanine [cytosol] + 2 H+ [cytosol]

13. TRANS-RXN-227.cm (rxn29082_c)
   Citrulline [extracellular] <-> Citrulline [cytosol]

14. Sulfite Reductase (methylmenaquinone) (rxn13746_c)
   Sulfite [extracellular] + 3 methymenaquinol 7 [extracellular] <-> 3 methylmenaquinone 7 [cytosol] + 3 H2O [cytosol] + H2S [cytosol]

15. Tetrathionate Reductase (rxn13752_c)
   Tetrathionate [extracellular] + methymenaquinol 7 [extracellular] <-> 2 H2S2O3 [cytosol] + methylmenaquinone 7 [cytosol]

16. Cotransport of L-methionine and H+ (rxn47471_c)
   2 L-Methionine [extracellular] + 2 H+ [extracellular] <-> 2 L-Methionine [cytosol] + 2 H+ [cytosol]

17. Pantothenate transport via diffusion (extracellular to periplasm) (rxn09166_c)
   PAN [extracellular] <-> PAN [cytosol]

18. sulfate transport exchange via proton symport (rxn10604_c)
   H+ [extracellular] + Sulfite [extracellular] <-> H+ [cytosol] + Sulfite [cytosol]

19. Fructose transport via PEP:Pyr PTS (f6p generating) (periplasm) (rxn08535_c)
   Phosphoenolpyruvate [cytosol] + D-Fructose [extracellular] -> Pyruvate [cytosol] + D-fructose-6-phosphate [cytosol]

20. Oxaloacetate Decarboxylase (na pump) (rxn30509_c)
   2 Na+ [extracellular] + Oxaloacetate [extracellular] + H+ [extracellular] <-> CO2 [cytosol] + Pyruvate [cytosol] + 2 Na+ [cytosol]

21. Riboflavin permease (rxn05224_c)
   Riboflavin [extracellular] <-> Riboflavin [cytosol]

22. Light_rxn_2 (rxn31585_c)
   3 ADP [cytosol] + 3 Phosphate [extracellular] + 14 H+ [extracellular] <-> 3 H2O [cytosol] + 3 ATP [cytosol] + 11 H+ [cytosol]

23. Cotransport of L-leucine and H+ (rxn46214_c)
   2 L-Leucine [extracellular] + 2 H+ [extracellular] <-> 2 H+ [cytosol] + 2 L-Leucine [cytosol]

24. Light_rxn_1 (rxn31584_c)
   2 NADPH [cytosol] + O2 [cytosol] + 14 H+ [cytosol] -> 2 H2O [extracellular] + 2 NADP [cytosol] + 12 H+ [extracellular]

25. Mg2+-Importing Atpase (rxn08924_c), EC 3.6.3.2, 7.2.2.m
   H2O [extracellular] + ATP [cytosol] + Mg [extracellular] -> ADP [cytosol] + Phosphate [cytosol] + H+ [cytosol] + Mg [cytosol]

26. Cotransport of L-glycine and H+ (rxn42058_c)
   2 Glycine [extracellular] + 2 H+ [extracellular] <-> 2 Glycine [cytosol] + 2 H+ [cytosol]

27. D-Glucose Transport Via Pep:Pyr Pts (rxn05226_c)
   D-Glucose [extracellular] + Phosphoenolpyruvate [cytosol] -> Pyruvate [cytosol] + D-glucose-6-phosphate [cytosol]

28. Cotransport of L-serine and H+ (rxn42988_c)
   2 L-Serine [extracellular] + 2 H+ [extracellular] <-> 2 L-Serine [cytosol] + 2 H+ [cytosol]

29. Trans-Rxnbwi-115637.Ce.Maizeexp.Trp_Trp (rxn05663_c), EC 2.A.3.1.-
   L-Tryptophan [extracellular] + H+ [extracellular] <-> L-Tryptophan [cytosol] + H+ [cytosol]

30. Cotransport of L-histidine and H+ (rxn44825_c)
   2 H+ [extracellular] + 2 L-Histidine [extracellular] <-> 2 H+ [cytosol] + 2 L-Histidine [cytosol]

31. Trans-Rxnbwi-115362.Ce.Maizeexp.Asn_Asn (rxn05220_c)
   L-Asparagine [extracellular] <-> L-Asparagine [cytosol]

32. L-lysine transport via diffusion (extracellular to periplasm) (rxn08856_c)
   L-Lysine [extracellular] <-> L-Lysine [cytosol]

33. Atp Phosphohydrolase (Polar-Amino-Acid-Importing) (rxn05169_c), EC 3.6.3.21
   L-Threonine [extracellular] + H2O [extracellular] + ATP [cytosol] -> ADP [cytosol] + Phosphate [cytosol] + H+ [cytosol] + L-Threonine [cytosol]

34. - (rxn32502_c)
   L-Glutamate [extracellular] + L-Proline [extracellular] <-> L-Glutamate [cytosol] + L-Proline [cytosol]

35. Trans-Rxnbwi-115637.Ce.Maizeexp.Tyr_Tyr (rxn05301_c), EC 2.A.3.1.-
   L-Tyrosine [extracellular] + H+ [extracellular] <-> H+ [cytosol] + L-Tyrosine [cytosol]

36. Cotransport of L-cysteine and H+ (rxn47074_c)
   2 H+ [extracellular] + 2 L-Cysteine [extracellular] <-> 2 H+ [cytosol] + 2 L-Cysteine [cytosol]

37. Cotransport of L-alanine and H+ (rxn47859_c)
   2 L-Alanine [extracellular] + 2 H+ [extracellular] <-> 2 L-Alanine [cytosol] + 2 H+ [cytosol]

38. sodium independent glutamine/arginine exchange (rxn27379_c)
   L-Arginine [extracellular] + L-Glutamine [extracellular] <-> L-Arginine [cytosol] + L-Glutamine [cytosol]

39. Trans-Rxnbwi-115637.Ce.Maizeexp.Ile_Ile (rxn05244_c)
   H+ [extracellular] + L-Isoleucine [extracellular] <-> H+ [cytosol] + L-Isoleucine [cytosol]